# Fructose and mannose metabolism - Marinitoga piezophila
KEGG pathway mpz00051
Organism: Marinitoga piezophila (Prokaryotes > Bacteria > Thermotogota > Marinitoga)
The steps and any description are KEGG's general ones. This genome's genes are matched to them by orthology.
Class: Metabolism > Carbohydrate metabolism

GDP-L-Fuc biosynthesis, GDP-Man => GDP-L-Fuc (module M01016, complete in this genome):
1) GDP-mannose => GDP-4-dehydro-6-deoxy-D-mannose. GDP-mannose <=> GDP-4-dehydro-6-deoxy-D-mannose + H2O (R00888, EC 4.2.1.47). Catalysed by GDPmannose 4,6-dehydratase: Marpi_1186, Marpi_1227.
2) GDP-4-dehydro-6-deoxy-D-mannose => GDP-L-fucose. GDP-L-fucose + NADP+ <=> GDP-4-dehydro-6-deoxy-D-mannose + NADPH + H+ (R05692, EC 1.1.1.271). Catalysed by GDP-L-fucose synthase: Marpi_1185, Marpi_1194, Marpi_1228.

GDP-Man biosynthesis, Fru-6P => GDP-Man (module M01000, partly present):
1) D-Fructose 6-phosphate <=> D-Mannose 6-phosphate. D-Mannose 6-phosphate <=> D-Fructose 6-phosphate (R00772, EC 5.3.1.8). Catalysed by mannose-6-phosphate isomerase: Marpi_1726.
2) D-Mannose 6-phosphate <=> D-Mannose 1-phosphate. Reaction R01818. No gene is listed for this step.
3) D-Mannose 1-phosphate => GDP-mannose. GTP + D-Mannose 1-phosphate <=> Diphosphate + GDP-mannose (R00885, EC 2.7.7.13). Catalysed by mannose-1-phosphate guanylyltransferase: Marpi_1053.

Further reactions:
- D-Fructose 6-phosphate => D-Fructose 1,6-bisphosphate. ATP + D-Fructose 6-phosphate <=> ADP + D-Fructose 1,6-bisphosphate (R00756, EC 2.7.1.11). Catalysed by 6-phosphofructokinase 1: Marpi_0145; 6-phosphofructokinase 2: Marpi_0368; ATP-dependent phosphofructokinase / diphosphate-dependent phosphofructokinase: Marpi_1781, Marpi_0646, Marpi_1585.
- D-Fructose 1,6-bisphosphate => D-Fructose 6-phosphate. D-Fructose 1,6-bisphosphate + H2O <=> D-Fructose 6-phosphate + Orthophosphate (R00762, EC 3.1.3.11). Catalysed by fructose-1,6-bisphosphatase II: Marpi_1216.
- D-Fructose 6-phosphate <=> D-Fructose 1,6-bisphosphate. Diphosphate + D-Fructose 6-phosphate <=> Orthophosphate + D-Fructose 1,6-bisphosphate (R00764, EC 2.7.1.90). Catalysed by ATP-dependent phosphofructokinase / diphosphate-dependent phosphofructokinase: Marpi_1781, Marpi_0646, Marpi_1585.
- D-Fructose 1,6-bisphosphate <=> D-Glyceraldehyde 3-phosphate. D-Fructose 1,6-bisphosphate <=> Glycerone phosphate + D-Glyceraldehyde 3-phosphate (R01068, EC 4.1.2.13). Catalysed by fructose-bisphosphate aldolase, class II: Marpi_1429.
- D-Fructose 1-phosphate <=> Glycerone phosphate + D-Glyceraldehyde (R02568, EC 4.1.2.13). Catalysed by fructose-bisphosphate aldolase, class II: Marpi_1429.
- D-Fructose 1-phosphate => D-Fructose 1,6-bisphosphate. ATP + D-Fructose 1-phosphate <=> ADP + D-Fructose 1,6-bisphosphate (R13203, EC 2.7.1.56). Catalysed by 1-phosphofructokinase: Marpi_0260.
- D-Allose 6-phosphate <=> D-Allulose 6-phosphate (R09030, EC 5.3.1.6). Catalysed by ribose 5-phosphate isomerase B: Marpi_1945.

Other genes on the map:
- Marpi_0112: triosephosphate isomerase [K00927; EC 2.7.2.3]

Modules complete in this genome:
- GDP-L-Fuc biosynthesis, GDP-Man => GDP-L-Fuc (M01016)
